L-lysine biosynthesis via DAP pathway in Limimaricola cinnabarinus

Class: Amino-acid biosynthesis. Proteins placed by automatic annotation (unreviewed entries).

Sub-pathway: (S)-tetrahydrodipicolinate from L-aspartate
Step 1 of 4: aspartate kinase (EC 2.7.2.4). Genes: CJ301_03045 (A0A2G1ML21)
  L-aspartate + ATP = 4-phospho-L-aspartate + ADP [RHEA:23776]
Step 2 of 4: aspartate-semialdehyde dehydrogenase (EC 1.2.1.11). Genes: asd (CJ301_06330, A0A2G1MI22)
  L-aspartate 4-semialdehyde + phosphate + NADP(+) = 4-phospho-L-aspartate + NADPH + H(+) [RHEA:24284]
Step 3 of 4: 4-hydroxy-tetrahydrodipicolinate synthase (EC 4.3.3.7). Genes: dapA (CJ301_11080, A0A2G1MFJ3)
  L-aspartate 4-semialdehyde + pyruvate = (2S,4S)-4-hydroxy-2,3,4,5-tetrahydrodipicolinate + H2O + H(+) [RHEA:34171]
Step 4 of 4: 4-hydroxy-tetrahydrodipicolinate reductase (EC 1.17.1.8). Genes: dapB (CJ301_06840, A0A2G1MI74)
  (S)-2,3,4,5-tetrahydrodipicolinate + NAD(+) + H2O = (2S,4S)-4-hydroxy-2,3,4,5-tetrahydrodipicolinate + NADH + H(+) [RHEA:35323]
  (S)-2,3,4,5-tetrahydrodipicolinate + NADP(+) + H2O = (2S,4S)-4-hydroxy-2,3,4,5-tetrahydrodipicolinate + NADPH + H(+) [RHEA:35331]

Sub-pathway: LL-2,6-diaminopimelate from (S)-tetrahydrodipicolinate (succinylase route)
Step 1 of 3: 2,3,4,5-tetrahydropyridine-2,6-dicarboxylate N-succinyltransferase (EC 2.3.1.117). Genes: dapD (CJ301_06455, A0A2G1MI46)
  (S)-2,3,4,5-tetrahydrodipicolinate + succinyl-CoA + H2O = (S)-2-succinylamino-6-oxoheptanedioate + CoA [RHEA:17325]
Step 3 of 3: succinyl-diaminopimelate desuccinylase (EC 3.5.1.18). Genes: dapE (CJ301_06435, A0A2G1MHY1)
  N-succinyl-(2S,6S)-2,6-diaminopimelate + H2O = (2S,6S)-2,6-diaminopimelate + succinate [RHEA:22608]

Sub-pathway: DL-2,6-diaminopimelate from LL-2,6-diaminopimelate
Step 1 of 1: diaminopimelate epimerase (EC 5.1.1.7). Genes: dapF (CJ301_14085, A0A2G1MDL9)
  (2S,6S)-2,6-diaminopimelate = meso-2,6-diaminopimelate [RHEA:15393]

Sub-pathway: L-lysine from DL-2,6-diaminopimelate
Step 1 of 1: diaminopimelate decarboxylase (EC 4.1.1.20). Genes: lysA (CJ301_09065, A0A2G1MGL9)
  meso-2,6-diaminopimelate + H(+) = L-lysine + CO2 [RHEA:15101]
